Urate degradation in Lophiostoma macrostomum CBS 122681

Class: Purine metabolism. Proteins placed by automatic annotation (unreviewed entries).

Sub-pathway: (S)-allantoin from urate
Step 1 of 3: factor independent urate hydroxylase (EC 1.7.3.3). Genes: K491DRAFT_690512 (A0A6A6TEU4)
  urate + O2 + H2O = 5-hydroxyisourate + H2O2 [RHEA:21368]
